Carbon fixation pathways in prokaryotes - Candidatus Planktophila versatilis
KEGG pathway pvs00720
Organism: Candidatus Planktophila versatilis (Prokaryotes > Bacteria > Actinomycetota > Planktophila)
The steps and any description are KEGG's general ones. This genome's genes are matched to them by orthology.
Class: Metabolism > Energy metabolism

## Reductive citrate cycle (Arnon-Buchanan cycle) (module M00173, partly present)
1) Acetyl-CoA => Pyruvate. Reaction R01196 or R10866. No gene is listed for this step.
2) Pyruvate => Phosphoenolpyruvate. ATP + Pyruvate + Orthophosphate <=> AMP + Phosphoenolpyruvate + Diphosphate (R00206, EC 2.7.9.1). Catalysed by pyruvate, orthophosphate dikinase: A1sIA79_02275.
3) Phosphoenolpyruvate => Oxaloacetate. Orthophosphate + Oxaloacetate <=> H2O + Phosphoenolpyruvate + CO2 (R00345, EC 4.1.1.31). Catalysed by phosphoenolpyruvate carboxylase: A1sIA79_00585.
4) Oxaloacetate => (S)-Malate. (S)-Malate + NAD+ <=> Oxaloacetate + NADH + H+ (R00342, EC 1.1.1.37). Catalysed by malate dehydrogenase: A1sIA79_05170.
5) (S)-Malate <=> Fumarate. (S)-Malate <=> Fumarate + H2O (R01082, EC 4.2.1.2). Catalysed by fumarate hydratase, class I: A1sIA79_00750.
6) Fumarate <=> Succinate. Quinone + Succinate <=> Hydroquinone + Fumarate (R02164, EC 1.3.5.1). Catalysed by succinate dehydrogenase flavoprotein subunit: A1sIA79_06615; succinate dehydrogenase iron-sulfur subunit: A1sIA79_06610.
7) Succinate => Succinyl-CoA. ATP + Succinate + CoA <=> ADP + Orthophosphate + Succinyl-CoA (R00405, EC 6.2.1.5). Catalysed by succinyl-CoA synthetase alpha subunit: A1sIA79_05200; succinyl-CoA synthetase beta subunit: A1sIA79_05205.
8) Succinyl-CoA => 2-Oxoglutarate. Reaction R01197. No gene is listed for this step.
9) 2-Oxoglutarate => Isocitrate. Isocitrate + NADP+ <=> 2-Oxoglutarate + CO2 + NADPH + H+ (R00267, EC 1.1.1.42). Catalysed by isocitrate dehydrogenase: A1sIA79_05165.
10) Isocitrate => cis-Aconitate. Isocitrate <=> cis-Aconitate + H2O (R01900, EC 4.2.1.3). Catalysed by aconitate hydratase: A1sIA79_03970.
11) cis-Aconitate => Citrate. Citrate <=> cis-Aconitate + H2O (R01325, EC 4.2.1.3). Catalysed by aconitate hydratase: A1sIA79_03970.
12) Citrate => (3S)-Citryl-CoA. Reaction R01322. No gene is listed for this step.
13) (3S)-Citryl-CoA => Oxaloacetate + Acetyl-CoA. Reaction R00354. No gene is listed for this step.

## Further reactions
  10-Formyltetrahydrofolate => 5,10-Methenyltetrahydrofolate. 5,10-Methenyltetrahydrofolate + H2O <=> 10-Formyltetrahydrofolate + H+ (R01655, EC 3.5.4.9). Catalysed by methylenetetrahydrofolate dehydrogenase (NADP+) / methenyltetrahydrofolate cyclohydrolase: A1sIA79_05180.
  5,10-Methenyltetrahydrofolate => 5,10-Methylenetetrahydrofolate. 5,10-Methylenetetrahydrofolate + NADP+ <=> 5,10-Methenyltetrahydrofolate + NADPH (R01220, EC 1.5.1.5). Catalysed by methylenetetrahydrofolate dehydrogenase (NADP+) / methenyltetrahydrofolate cyclohydrolase: A1sIA79_05180.
  5,10-Methylenetetrahydrofolate => 5-Methyltetrahydrofolate. 5-Methyltetrahydrofolate + NAD+ <=> 5,10-Methylenetetrahydrofolate + NADH + H+ (R07168, EC 1.5.1.54). Catalysed by methylenetetrahydrofolate reductase (NADH): A1sIA79_02500.
  Acetate => Acetyl-CoA. ATP + Acetate + CoA <=> AMP + Diphosphate + Acetyl-CoA (R00235, EC 6.2.1.1). Catalysed by acetyl-CoA synthetase: A1sIA79_06240.
